CMP-3-deoxy-D-manno-octulosonate biosynthesis in Bordetella genomosp. 4

Class: Nucleotide-sugar biosynthesis. Proteins placed by automatic annotation (unreviewed entries).

Sub-pathway: CMP-3-deoxy-D-manno-octulosonate from 3-deoxy-D-manno-octulosonate and CTP
Step 1 of 1: 3-deoxy-manno-octulosonate cytidylyltransferase (EC 2.7.7.38). Genes: kdsB (CAL20_14000, A0A261U3J3)
  3-deoxy-alpha-D-manno-oct-2-ulosonate + CTP = CMP-3-deoxy-beta-D-manno-octulosonate + diphosphate [RHEA:23448]
